A KEGG organism pathway
Organism: Thermococcus guaymasensis (Prokaryotes > Archaea > Methanobacteriota > Thermococcus)
Derived from the reference map by orthology, which does not show that the pathway is active here.

Genes
  X802_06940: peptide chain release factor 1 [K03265]
  X802_08865: mRNA surveillance protein Pelota [K06965]

The pathway described above: mRNA surveillance pathway - Thermococcus guaymasensis
KEGG pathway tgy03015
Class: Genetic Information Processing > Translation
